Pentose and glucuronate interconversions in Kluyveromyces marxianus
Subsystem of ecModel (Yeast-Species-GEMs, ec_Kluyveromyces_marxianus_GEM), a genome-scale metabolic model of Kluyveromyces marxianus. It holds 17 reactions and 12 genes.

reaction | equation | compartment | EC | gene rule | PMID
r_0164: alcohol dehydrogenase (glycerol, NADP) | D-glyceraldehyde + H+ + NADPH -> glycerol + NADP(+) | cytoplasm | 1.1.1.-, 1.1.1.21 | YPR1 or GRE3 | -
r_0168: aldehyde dehydrogenase (2-methylbutanol, NADP) | 2-methylbutanal + H+ + NADPH -> 2-methylbutanol + NADP(+) | cytoplasm | 1.1.1.-, 1.1.1.2 | ADH7 or YPR1 or ADH6 | -
r_0171: aldehyde dehydrogenase (2-phenylethanol, NADP) | H+ + NADPH + phenylacetaldehyde -> 2-phenylethanol + NADP(+) | cytoplasm | 1.1.1.2 | ADH7 or ADH6 | -
r_0181: aldehyde dehydrogenase (isoamyl alcohol, NADP) | 3-methylbutanal + H+ + NADPH -> isoamylol + NADP(+) | cytoplasm | 1.1.1.2 | ADH7 or ADH6 | -
r_0184: aldehyde dehydrogenase (isobutyl alcohol, NADP) | H+ + isobutyraldehyde + NADPH -> isobutanol + NADP(+) | cytoplasm | 1.1.1.2 | ADH7 or ADH6 | -
r_0205: arabinose reductase | H+ + L-arabinose + NADPH -> L-arabinitol + NADP(+) | cytoplasm | 1.1.1.-, 1.1.1.21 | GRE3 | -
r_0323: D-sorbitol dehydrogenase (D-fructose producing) | D-glucitol + NAD -> D-fructose + H+ + NADH | cytoplasm | 1.1.1.14 | SOR2 or SOR1 | -
r_0365: endopolygalacturonase | H2O + pectin -> D-galacturonate | extracellular | 3.2.1.15 | PGU1 | -
r_0688: L-lactaldehyde:NADP+ 1-oxidoreductase | H+ + methylglyoxal + NADPH -> (S)-lactaldehyde + NADP(+) | cytoplasm | 1.1.1.-, 1.1.1.21, 1.1.1.265, 1.1.1.283 | GRE3 or GRE2 | -
r_0691: L-sorbitol dehydrogenase (L-sorbose-producing) | L-glucitol + NAD -> H+ + L-sorbose + NADH | cytoplasm | 1.1.1.14 | SOR1 | -
r_1093: xylose reductase | D-xylose + H+ + NADPH -> NADP(+) + xylitol | cytoplasm | 1.1.1.-, 1.1.1.21 | GRE3 | -
r_1092: xylitol dehydrogenase (D-xyulose-forming) | NAD + xylitol -> D-xylulose + H+ + NADH | cytoplasm | 1.1.1.9 | XYL2 | -
r_1094: xylulokinase | ATP + D-xylulose -> ADP + D-xylulose 5-phosphate + H+ | cytoplasm | 2.7.1.17 | XKS1 | -
r_0984_REVNo1: ribulose 5-phosphate 3-epimerase (reversible) (No1) | D-xylulose 5-phosphate + 2.1368e-07 prot_W0TD99 -> D-ribulose 5-phosphate | cytoplasm | - | RPE1 | -
r_0984No1: ribulose 5-phosphate 3-epimerase (No1) | D-ribulose 5-phosphate + 2.1368e-07 prot_W0TD99 -> D-xylulose 5-phosphate | cytoplasm | - | RPE1 | -
r_1084No1: UTP-glucose-1-phosphate uridylyltransferase (No1) | D-glucose 1-phosphate + H+ + UTP + 2.9728e-06 prot_W0TEV0 -> diphosphate + UDP-D-glucose | cytoplasm | - | UGP1 | -
r_1084_REVNo1: UTP-glucose-1-phosphate uridylyltransferase (reversible) (No1) | diphosphate + UDP-D-glucose + 4.3745e-05 prot_W0TEV0 -> D-glucose 1-phosphate + H+ + UTP | cytoplasm | - | UGP1 | -

Genes: YPR1, GRE3, ADH7, ADH6, SOR2, SOR1, PGU1, GRE2, XYL2, XKS1, RPE1, UGP1